Organism: Dacryopinax primogenitus. Proteins placed by automatic annotation (unreviewed entries).

Sub-pathway: sirohydrochlorin from precorrin-2
Step 1 of 1: precorrin-2 dehydrogenase (EC 1.3.1.76). Genes: DACRYDRAFT_58567 (M5FNQ0)
  precorrin-2 + NAD(+) = sirohydrochlorin + NADH + 2 H(+) [RHEA:15613]

Pathway: siroheme biosynthesis (porphyrin-containing compound metabolism) in Dacryopinax primogenitus.
